Glycosphingolipid biosynthesis - ganglio series - Malus domestica (apple)
KEGG pathway mdm00604
Organism: Malus domestica (apple) (Eukaryotes > Plants > Eudicots > Rose family)
Genes are placed on KEGG's reference pathway by orthology. The organism may not use every step.
Class: Metabolism > Glycan biosynthesis and metabolism

Reactions:
  GM1 => GM2. GM1 + H2O <=> GM2 + D-Galactose (R06010, EC 3.2.1.23). Catalysed by beta-galactosidase: 103414756.
  GM2 => GM3. GM2 + H2O <=> GM3 + N-Acetyl-D-galactosamine (R06004, EC 3.2.1.52). Catalysed by hexosaminidase: 103433494, 103434574, 139193993.
